Organism: Schrenkiella parvula
Source: MapMan bin assignment (PLAZA 5.0)

Genes assigned to this bin (3):
- Sp7g32860
- Sp1g18320
- Sp1g18330

MapMan bin: Redox homeostasis > enzymatic reactive oxygen scavenging > catalase
Identifier: 10.2.2
Parent bin: Redox homeostasis > enzymatic reactive oxygen scavenging
